Organism: Marinisporobacter balticus. Proteins placed by automatic annotation (unreviewed entries).

Other members. Genes: EV214_10315 (A0A4R2LI29)

Pathway: L-methionine biosynthesis via salvage pathway (amino-acid biosynthesis) in Marinisporobacter balticus.
